Isopentenyl diphosphate biosynthesis via DXP pathway in Amaricoccus macauensis

Class: Isoprenoid biosynthesis. Proteins placed by automatic annotation (unreviewed entries).

Sub-pathway: isopentenyl diphosphate from 1-deoxy-D-xylulose 5-phosphate
Step 1 of 6: 1-deoxy-D-xylulose-5-phosphate reductoisomerase (EC 1.1.1.267). Genes: dxr (HNP73_000807, A0A840SLZ1)
  2-C-methyl-D-erythritol 4-phosphate + NADP(+) = 1-deoxy-D-xylulose 5-phosphate + NADPH + H(+) [RHEA:13717]
Step 3 of 6: 4-(cytidine 5'-diphospho)-2-C-methyl-D-erythritol kinase (EC 2.7.1.148). Genes: ispE (HNP73_001597, A0A840SQZ0)
  4-CDP-2-C-methyl-D-erythritol + ATP = 4-CDP-2-C-methyl-D-erythritol 2-phosphate + ADP + H(+) [RHEA:18437]
Step 4 of 6: 2-C-methyl-D-erythritol 2,4-cyclodiphosphate synthase (EC 4.6.1.12); 2-C-methyl-D-erythritol 4-phosphate cytidylyltransferase (EC 2.7.7.60). Genes: ispDF (HNP73_003293, A0A840SU38)
  4-CDP-2-C-methyl-D-erythritol 2-phosphate = 2-C-methyl-D-erythritol 2,4-cyclic diphosphate + CMP [RHEA:23864]
  2-C-methyl-D-erythritol 4-phosphate + CTP + H(+) = 4-CDP-2-C-methyl-D-erythritol + diphosphate [RHEA:13429]
Step 5 of 6: (E)-4-hydroxy-3-methylbut-2-enyl-diphosphate synthase (flavodoxin) (EC 1.17.7.3). Genes: ispG (HNP73_002228, A0A840SSW1)
  (2E)-4-hydroxy-3-methylbut-2-enyl diphosphate + oxidized [flavodoxin] + H2O + 2 H(+) = 2-C-methyl-D-erythritol 2,4-cyclic diphosphate + reduced [flavodoxin] [RHEA:43604]
Step 6 of 6: 4-hydroxy-3-methylbut-2-enyl diphosphate reductase (EC 1.17.7.4). Genes: ispH (HNP73_002574, A0A840SQB4)
  dimethylallyl diphosphate + 2 oxidized [2Fe-2S]-[ferredoxin] + H2O = (2E)-4-hydroxy-3-methylbut-2-enyl diphosphate + 2 reduced [2Fe-2S]-[ferredoxin] + 2 H(+) [RHEA:24825]
  isopentenyl diphosphate + 2 oxidized [2Fe-2S]-[ferredoxin] + H2O = (2E)-4-hydroxy-3-methylbut-2-enyl diphosphate + 2 reduced [2Fe-2S]-[ferredoxin] + 2 H(+) [RHEA:24488]
